L-lysine biosynthesis via DAP pathway in Ophiocordyceps polyrhachis-furcata BCC 54312

Class: Amino-acid biosynthesis. Proteins placed by automatic annotation (unreviewed entries).

Sub-pathway: (S)-tetrahydrodipicolinate from L-aspartate
Step 2 of 4: aspartate-semialdehyde dehydrogenase (EC 1.2.1.11). Genes: L249_2916 (A0A367LMR4)
  L-aspartate 4-semialdehyde + phosphate + NADP(+) = 4-phospho-L-aspartate + NADPH + H(+) [RHEA:24284]
